L-homocysteine biosynthesis in Maridesulfovibrio ferrireducens

Class: Amino-acid biosynthesis. Proteins placed by automatic annotation (unreviewed entries).

Sub-pathway: L-homocysteine from S-adenosyl-L-homocysteine
Step 1 of 1: adenosylhomocysteinase (EC 3.13.2.1). Genes: ahcY (SAMN05660337_2637, A0A1G9J4E2)
  S-adenosyl-L-homocysteine + H2O = L-homocysteine + adenosine [RHEA:21708]
